# Protein biosynthesis > ribosome biogenesis > large ribosomal subunit (LSU) > LSU processome > pre-60S ribosomal subunit nuclear export > export factor (MRT4)

Organism: Capsicum annuum
Source: MapMan bin assignment (PLAZA 5.0)

Genes assigned to this bin (1):
- CAN.G1352.24

Identifier: 17.1.2.2.2.6
Parent bin: Protein biosynthesis > ribosome biogenesis > large ribosomal subunit (LSU) > LSU processome > pre-60S ribosomal subunit nuclear export
